A KEGG organism pathway
Organism: Victivallales bacterium CCUG 44730 (Prokaryotes > Bacteria > Lentisphaerota > unclassified Victivallales)
Genes are placed on KEGG's reference pathway by orthology. The organism may not use every step.

[Reactions]
L-Tyrosine <=> 3-(4-Hydroxyphenyl)pyruvate. L-Tyrosine + 2-Oxoglutarate <=> 3-(4-Hydroxyphenyl)pyruvate + L-Glutamate (R00734, EC 2.6.1.1, 2.6.1.9). Catalysed by aspartate aminotransferase: C5Q97_06725; histidinol-phosphate aminotransferase: C5Q97_14045; aspartate aminotransferase: C5Q97_07415.
3,4-Dihydroxyphenylethyleneglycol <=> 3,4-Dihydroxymandelaldehyde. 3,4-Dihydroxyphenylethyleneglycol + NAD+ <=> 3,4-Dihydroxymandelaldehyde + NADH + H+ (R04880, EC 1.1.1.1). Catalysed by acetaldehyde dehydrogenase / alcohol dehydrogenase: C5Q97_20200.

This pathway is Tyrosine metabolism - Victivallales bacterium CCUG 44730.
KEGG pathway vbc00350
Class: Metabolism > Amino acid metabolism
